Complex: Predicted complex CBLN4-IGSF9-NRXN3
Organism: Homo sapiens
Complex Portal accession: CPX-19657

Components:
- CBLN4 (Cerebellin-4, UniProt Q9NTU7)
- IGSF9 (Protein turtle homolog A, UniProt Q9P2J2)
- NRXN3 (Neurexin-3, UniProt Q9Y4C0)

hu.MAP: huMAP3_06578.1
Evidence: machine learning method evidence used in automatic assertion (ECO:0008004)